# Polyamine metabolism > putrescine biosynthesis > cytosolic pathway

Organism: Oryza alta
Source: MapMan bin assignment (PLAZA 5.0)

Polyamine metabolism > putrescine biosynthesis > cytosolic pathway > ornithine decarboxylase (4):
GWHGAZTO052537, GWHGAZTO018478, GWHGAZTO098946, GWHGAZTO027880

Identifier: 8.1.2
Parent bin: Polyamine metabolism > putrescine biosynthesis
Child terms with annotated genes: Polyamine metabolism > putrescine biosynthesis > cytosolic pathway > ornithine decarboxylase (4)
